Ac/N-end rule pathway in Ectocarpus crouaniorum
Subsystem of 16bestgem Ectocarpus crouaniorum 2c MALE, a genome-scale metabolic model of Ectocarpus crouaniorum. It holds 21 reactions and 22 genes.

- an N-terminal-L-methionyl-L-asparaginyl-[protein] + acetyl-CoA → an N-terminal-Nα-acetyl-L-methionyl-L-asparaginyl-[protein] + CoA + H+ in the cytosol. RXN-17850, encoded by E_crouaniorum_2c_M_contig3_8781_1.
- an N-terminal-L-methionyl-L-glutaminyl-[protein] + acetyl-CoA → an N-terminal Nα-acetyl-L-methionyl-L-glutaminyl-[protein] + CoA + H+ in the cytosol. RXN-17851, encoded by E_crouaniorum_2c_M_contig3_8781_1.
- an N-terminal-L-methionyl-L-aspartyl-[protein] + acetyl-CoA → an N-terminal-Nα-acetyl-L-methionyl-L-aspartyl-[protein] + CoA + H+ in the cytosol. RXN-17852, encoded by E_crouaniorum_2c_M_contig3_8781_1.
- an N-terminal-L-methionyl-L-glutamyl-[protein] + acetyl-CoA → an N-terminal Nα-acetyl-L-methionyl-L-glutamyl-[protein] + CoA + H+ in the cytosol. RXN-17853, encoded by E_crouaniorum_2c_M_contig3_8781_1.
- acetyl-CoA + an N-terminal-L-methionyl-L-leucyl-[protein] → H+ + an N-terminal Nα-acetyl-L-methionyl-L-leucyl-[protein] + CoA in the cytosol. RXN-17854, encoded by (E_crouaniorum_2c_M_contig3_9123_1) or (E_crouaniorum_2c_M_contig11_1447_1) or (E_crouaniorum_2c_M_contig28_8223_1) or (E_crouaniorum_2c_M_contig1_530_1) or (E_crouaniorum_2c_M_contig33_10155_1) or (E_crouaniorum_2c_M_contig3_8781_1) or (E_crouaniorum_2c_M_contig2_5137_1) or (E_crouaniorum_2c_M_contig28_8321_1).
- acetyl-CoA + an N-terminal-L-methionyl-L-isoleucyl-[protein] → an N-terminal Nα-acetyl-L-methionyl-L-isoleucyl-[protein] + CoA + H+ in the cytosol. RXN-17855, encoded by (E_crouaniorum_2c_M_contig28_8223_1) or (E_crouaniorum_2c_M_contig11_1447_1) or (E_crouaniorum_2c_M_contig33_10155_1) or (E_crouaniorum_2c_M_contig3_8781_1).
- acetyl-CoA + an N-terminal-L-methionyl-L-phenylalanyl-[protein] → an N-terminal Nα-acetyl-L-methionyl-L-phenylalanyl-[protein] + CoA + H+ in the cytosol. RXN-17856, encoded by (E_crouaniorum_2c_M_contig28_8223_1) or (E_crouaniorum_2c_M_contig11_1447_1) or (E_crouaniorum_2c_M_contig3_9123_1) or (E_crouaniorum_2c_M_contig1_530_1) or (E_crouaniorum_2c_M_contig2_5137_1) or (E_crouaniorum_2c_M_contig28_8321_1) or (E_crouaniorum_2c_M_contig33_10155_1) or (E_crouaniorum_2c_M_contig3_8781_1).
- acetyl-CoA + an N-terminal-L-methionyl-L-tryptophyl-[protein] → an N-terminal Nα-acetyl-L-methionyl-L-tryptophyl-[protein] + CoA + H+ in the cytosol. RXN-17857, encoded by (E_crouaniorum_2c_M_contig28_8223_1) or (E_crouaniorum_2c_M_contig11_1447_1) or (E_crouaniorum_2c_M_contig33_10155_1) or (E_crouaniorum_2c_M_contig3_8781_1).
- acetyl-CoA + an N-terminal-L-methionyl-L-tyrosyl-[protein] → an N-terminal Nα-acetyl-L-methionyl-L-tyrosyl-[protein] + CoA + H+ in the cytosol. RXN-17858, encoded by (E_crouaniorum_2c_M_contig28_8223_1) or (E_crouaniorum_2c_M_contig11_1447_1) or (E_crouaniorum_2c_M_contig3_9123_1) or (E_crouaniorum_2c_M_contig33_10155_1) or (E_crouaniorum_2c_M_contig3_8781_1) or (E_crouaniorum_2c_M_contig1_530_1) or (E_crouaniorum_2c_M_contig2_5137_1) or (E_crouaniorum_2c_M_contig28_8321_1).
- an N-terminal-L-methionyl-L-alanyl-[protein] + H2O → an N-terminal L-alanyl-[protein] + L-methionine in the cytosol. RXN-17873, encoded by (E_crouaniorum_2c_M_contig55_14860_1) or (E_crouaniorum_2c_M_contig10_1147_1) or (E_crouaniorum_2c_M_contig2_5693_1) or (E_crouaniorum_2c_M_contig14_2781_1) or (E_crouaniorum_2c_M_contig41_12387_1) or (E_crouaniorum_2c_M_contig18_4250_1) or (E_crouaniorum_2c_M_contig39_11466_1) or (E_crouaniorum_2c_M_contig18_4291_1) or (E_crouaniorum_2c_M_contig12_2038_1) or (E_crouaniorum_2c_M_contig10_1152_1) or (E_crouaniorum_2c_M_contig2_5572_1) or (E_crouaniorum_2c_M_contig10_1147_1 and E_crouaniorum_2c_M_contig10_1152_1) or (E_crouaniorum_2c_M_contig10_1147_1 and E_crouaniorum_2c_M_contig14_2781_1 and E_crouaniorum_2c_M_contig10_1152_1) or (E_crouaniorum_2c_M_contig11_1700_1) or (E_crouaniorum_2c_M_contig30_9450_1).
- acetyl-CoA + an N-terminal L-alanyl-[protein] → an N-terminal N-acetyl-L-alanyl-[protein] + CoA + H+ in the cytosol. RXN-17860, encoded by (E_crouaniorum_2c_M_contig28_8223_1) or (E_crouaniorum_2c_M_contig6_15526_1) or (E_crouaniorum_2c_M_contig6_15526_1 and E_crouaniorum_2c_M_contig28_8223_1).
- an N-terminal-L-methionyl-L-cysteinyl-[protein] + H2O → an N-terminal L-cysteinyl-[protein] + L-methionine in the cytosol. RXN-17874, encoded by (E_crouaniorum_2c_M_contig41_12387_1) or (E_crouaniorum_2c_M_contig18_4291_1) or (E_crouaniorum_2c_M_contig18_4250_1) or (E_crouaniorum_2c_M_contig2_5572_1) or (E_crouaniorum_2c_M_contig2_5693_1) or (E_crouaniorum_2c_M_contig12_2038_1) or (E_crouaniorum_2c_M_contig14_2781_1) or (E_crouaniorum_2c_M_contig39_11466_1) or (E_crouaniorum_2c_M_contig55_14860_1) or (E_crouaniorum_2c_M_contig10_1152_1) or (E_crouaniorum_2c_M_contig10_1147_1 and E_crouaniorum_2c_M_contig14_2781_1 and E_crouaniorum_2c_M_contig10_1152_1) or (E_crouaniorum_2c_M_contig10_1147_1 and E_crouaniorum_2c_M_contig10_1152_1) or (E_crouaniorum_2c_M_contig10_1147_1) or (E_crouaniorum_2c_M_contig11_1700_1) or (E_crouaniorum_2c_M_contig30_9450_1).
- acetyl-CoA + an N-terminal L-cysteinyl-[protein] → an N-terminal Nα-acetyl-L-cysteinyl-[protein] + CoA + H+ in the cytosol. RXN-17861, encoded by (E_crouaniorum_2c_M_contig28_8223_1) or (E_crouaniorum_2c_M_contig6_15526_1) or (E_crouaniorum_2c_M_contig6_15526_1 and E_crouaniorum_2c_M_contig28_8223_1).
- an N-terminal-L-methionyl-glycyl-[protein] + H2O → an N-terminal glycyl-[protein] + L-methionine in the cytosol. RXN-17875, encoded by (E_crouaniorum_2c_M_contig2_5693_1) or (E_crouaniorum_2c_M_contig12_2038_1) or (E_crouaniorum_2c_M_contig18_4291_1) or (E_crouaniorum_2c_M_contig55_14860_1) or (E_crouaniorum_2c_M_contig18_4250_1) or (E_crouaniorum_2c_M_contig41_12387_1) or (E_crouaniorum_2c_M_contig39_11466_1) or (E_crouaniorum_2c_M_contig10_1152_1) or (E_crouaniorum_2c_M_contig14_2781_1) or (E_crouaniorum_2c_M_contig10_1147_1) or (E_crouaniorum_2c_M_contig2_5572_1) or (E_crouaniorum_2c_M_contig10_1147_1 and E_crouaniorum_2c_M_contig10_1152_1) or (E_crouaniorum_2c_M_contig10_1147_1 and E_crouaniorum_2c_M_contig14_2781_1 and E_crouaniorum_2c_M_contig10_1152_1) or (E_crouaniorum_2c_M_contig11_1700_1) or (E_crouaniorum_2c_M_contig30_9450_1).
- acetyl-CoA + an N-terminal glycyl-[protein] → an N-terminal Nα-acetyl-glycyl-[protein] + CoA + H+ in the cytosol. RXN-17862, encoded by (E_crouaniorum_2c_M_contig28_8223_1) or (E_crouaniorum_2c_M_contig6_15526_1) or (E_crouaniorum_2c_M_contig6_15526_1 and E_crouaniorum_2c_M_contig28_8223_1).
- an N-terminal-L-methionyl-L-seryl-[protein] + H2O → an N-terminal L-seryl-[protein] + L-methionine in the cytosol. RXN-17876, encoded by (E_crouaniorum_2c_M_contig41_12387_1) or (E_crouaniorum_2c_M_contig18_4291_1) or (E_crouaniorum_2c_M_contig2_5693_1) or (E_crouaniorum_2c_M_contig10_1152_1) or (E_crouaniorum_2c_M_contig55_14860_1) or (E_crouaniorum_2c_M_contig10_1147_1) or (E_crouaniorum_2c_M_contig39_11466_1) or (E_crouaniorum_2c_M_contig12_2038_1) or (E_crouaniorum_2c_M_contig14_2781_1) or (E_crouaniorum_2c_M_contig18_4250_1) or (E_crouaniorum_2c_M_contig2_5572_1) or (E_crouaniorum_2c_M_contig10_1147_1 and E_crouaniorum_2c_M_contig10_1152_1) or (E_crouaniorum_2c_M_contig10_1147_1 and E_crouaniorum_2c_M_contig14_2781_1 and E_crouaniorum_2c_M_contig10_1152_1) or (E_crouaniorum_2c_M_contig11_1700_1) or (E_crouaniorum_2c_M_contig30_9450_1).
- acetyl-CoA + an N-terminal L-seryl-[protein] → an N-terminal Nα-acetyl-L-seryl-[protein] + CoA + H+ in the cytosol. RXN-17863, encoded by (E_crouaniorum_2c_M_contig6_15526_1 and E_crouaniorum_2c_M_contig28_8223_1) or (E_crouaniorum_2c_M_contig6_15526_1) or (E_crouaniorum_2c_M_contig28_8223_1).
- an N-terminal-L-methionyl-L-threonyl-[protein] + H2O → an N-terminal L-threonyl-[protein] + L-methionine in the cytosol. RXN-17877, encoded by (E_crouaniorum_2c_M_contig2_5572_1) or (E_crouaniorum_2c_M_contig18_4250_1) or (E_crouaniorum_2c_M_contig55_14860_1) or (E_crouaniorum_2c_M_contig12_2038_1) or (E_crouaniorum_2c_M_contig41_12387_1) or (E_crouaniorum_2c_M_contig18_4291_1) or (E_crouaniorum_2c_M_contig14_2781_1) or (E_crouaniorum_2c_M_contig2_5693_1) or (E_crouaniorum_2c_M_contig10_1147_1 and E_crouaniorum_2c_M_contig10_1152_1) or (E_crouaniorum_2c_M_contig39_11466_1) or (E_crouaniorum_2c_M_contig10_1152_1) or (E_crouaniorum_2c_M_contig10_1147_1) or (E_crouaniorum_2c_M_contig10_1147_1 and E_crouaniorum_2c_M_contig14_2781_1 and E_crouaniorum_2c_M_contig10_1152_1) or (E_crouaniorum_2c_M_contig11_1700_1) or (E_crouaniorum_2c_M_contig30_9450_1).
- acetyl-CoA + an N-terminal L-threonyl-[protein] → an N-terminal Nα-acetyl-L-threonyl-[protein] + CoA + H+ in the cytosol. RXN-17864, encoded by (E_crouaniorum_2c_M_contig28_8223_1) or (E_crouaniorum_2c_M_contig6_15526_1) or (E_crouaniorum_2c_M_contig6_15526_1 and E_crouaniorum_2c_M_contig28_8223_1).
- an N-terminal-L-methionyl-L-valyl-[protein] + H2O → an N-terminal L-valyl-[protein] + L-methionine in the cytosol. RXN-17878, encoded by (E_crouaniorum_2c_M_contig41_12387_1) or (E_crouaniorum_2c_M_contig18_4291_1) or (E_crouaniorum_2c_M_contig2_5693_1) or (E_crouaniorum_2c_M_contig10_1152_1) or (E_crouaniorum_2c_M_contig55_14860_1) or (E_crouaniorum_2c_M_contig10_1147_1) or (E_crouaniorum_2c_M_contig39_11466_1) or (E_crouaniorum_2c_M_contig14_2781_1) or (E_crouaniorum_2c_M_contig12_2038_1) or (E_crouaniorum_2c_M_contig18_4250_1) or (E_crouaniorum_2c_M_contig2_5572_1) or (E_crouaniorum_2c_M_contig10_1147_1 and E_crouaniorum_2c_M_contig10_1152_1) or (E_crouaniorum_2c_M_contig10_1147_1 and E_crouaniorum_2c_M_contig14_2781_1 and E_crouaniorum_2c_M_contig10_1152_1) or (E_crouaniorum_2c_M_contig11_1700_1) or (E_crouaniorum_2c_M_contig30_9450_1).
- acetyl-CoA + an N-terminal L-valyl-[protein] → an N-terminal Nα-acetyl-L-valyl-[protein] + CoA + H+ in the cytosol. RXN-17859, encoded by (E_crouaniorum_2c_M_contig6_15526_1) or (E_crouaniorum_2c_M_contig28_8223_1) or (E_crouaniorum_2c_M_contig6_15526_1 and E_crouaniorum_2c_M_contig28_8223_1).